Glyoxylate cycle in Cercospora berteroae

Class: Carbohydrate metabolism. Proteins placed by automatic annotation (unreviewed entries).

Sub-pathway: (S)-malate from isocitrate
Step 2 of 2: malate synthase (EC 2.3.3.9). Genes: CBER1_00770 (A0A2S6C202)
  glyoxylate + acetyl-CoA + H2O = (S)-malate + CoA + H(+) [RHEA:18181]
